Protein ubiquitination in Stylophora pistillata

Class: Protein modification. Proteins placed by automatic annotation (unreviewed entries).

Other members. Genes: Dtx3l (AWC38_SpisGene24411, A0A2B4R4M0), MIB2 (AWC38_SpisGene24318, A0A2B4R621), KEAP1 (AWC38_SpisGene23964, A0A2B4R6Y4), Dtx3l (AWC38_SpisGene21169, A0A2B4R8I6), DTX3L (AWC38_SpisGene21174, A0A2B4RBY6), Dtx3l (AWC38_SpisGene21166, A0A2B4RCX9), FBXO31 (AWC38_SpisGene20506, A0A2B4RDQ5), DTX3L (AWC38_SpisGene21170, A0A2B4RDV5), TRAF6 (AWC38_SpisGene21320, A0A2B4RE08), MIB2 (AWC38_SpisGene18948, A0A2B4REG8), Huwe1 (AWC38_SpisGene19345, A0A2B4RHV5), Wwp1 (AWC38_SpisGene19852, A0A2B4RI13), MIB2 (AWC38_SpisGene18981, A0A2B4RIT6), HERC2 (AWC38_SpisGene18093, A0A2B4RK68), HECTD1 (AWC38_SpisGene18081, A0A2B4RK80), LTN1 (AWC38_SpisGene18878, A0A2B4RKD8), rnf2 (AWC38_SpisGene17035, A0A2B4RP37), Cbl (AWC38_SpisGene16492, A0A2B4RQN7), MIB1 (AWC38_SpisGene14633, A0A2B4RR14), UBE4A (AWC38_SpisGene14824, A0A2B4RSY9), MIB2 (AWC38_SpisGene14422, A0A2B4RU18), UBA6 (AWC38_SpisGene12908, A0A2B4RVS7), RNF40 (AWC38_SpisGene14580, A0A2B4RWL9), Vprbp (AWC38_SpisGene14373, A0A2B4RXT5), CRBN (AWC38_SpisGene13582, A0A2B4RYN1), CBLL1 (AWC38_SpisGene12678, A0A2B4S151), Znrf3 (AWC38_SpisGene11272, A0A2B4S2J4), traf6 (AWC38_SpisGene11088, A0A2B4S340), UBR2 (AWC38_SpisGene10061, A0A2B4S3J8), RNF170 (AWC38_SpisGene11443, A0A2B4S3K0), rnf41 (AWC38_SpisGene9281, A0A2B4S5U8), Dtx3l (AWC38_SpisGene10016, A0A2B4S614), TTC3 (AWC38_SpisGene11342, A0A2B4S6E2), UBA1 (AWC38_SpisGene10724, A0A2B4S6K8), trip12 (AWC38_SpisGene10348, A0A2B4S7P7), MARCH9 (AWC38_SpisGene10280, A0A2B4S7U0), DTX3L (AWC38_SpisGene10014, A0A2B4S8B8), DTX3L (AWC38_SpisGene10010, A0A2B4S8J4), Rad18 (AWC38_SpisGene10270, A0A2B4S960), rnf146 (AWC38_SpisGene9706, A0A2B4S978), trim71 (AWC38_SpisGene10009, A0A2B4S9R3), Dtx3l (AWC38_SpisGene10011, A0A2B4S9Y1), Dtx3l (AWC38_SpisGene7986, A0A2B4SBS8), ANAPC5 (AWC38_SpisGene8809, A0A2B4SCI6), Rnf185 (AWC38_SpisGene6808, A0A2B4SCU5), Hecw2 (AWC38_SpisGene8903, A0A2B4SD99), trim71 (AWC38_SpisGene7980, A0A2B4SE05), MIB2 (AWC38_SpisGene8618, A0A2B4SE22), syvn1-b (AWC38_SpisGene8128, A0A2B4SEA3), DTX3L (AWC38_SpisGene7987, A0A2B4SFM3), Trim45 (AWC38_SpisGene7991, A0A2B4SFU0), DTX3L (AWC38_SpisGene7988, A0A2B4SFV3), Nedd4 (AWC38_SpisGene6168, A0A2B4SI89), KLHL17 (AWC38_SpisGene6115, A0A2B4SL59), PRPF19 (AWC38_SpisGene4067, A0A2B4SMJ4), Ubr3 (AWC38_SpisGene4770, A0A2B4SNG6), DTX2 (AWC38_SpisGene4065, A0A2B4SPS9), rbck1 (AWC38_SpisGene3800, A0A2B4SPY4), Ube4b (AWC38_SpisGene3215, A0A2B4SRC2), uhrf1 (AWC38_SpisGene2102, A0A2B4SUP4), skp1 (AWC38_SpisGene2277, A0A2B4SUQ0), AWC38_SpisGene1136 (A0A2B4SXC2), PARK2 (AWC38_SpisGene514, A0A2B4T1R3)
